A KEGG organism pathway
Organism: Agrobacterium radiobacter (Prokaryotes > Bacteria > Alphaproteobacteria > Agrobacterium)
Derived from the reference map by orthology, which does not show that the pathway is active here.
Only part of this genome's gene assignments is listed here.

Reaction sequence 1 (genes listed for only part of it):
(1) 5-Phospho-alpha-D-ribose 1-diphosphate <=> 1-(5-Phospho-D-ribosyl)-ATP. 1-(5-Phospho-D-ribosyl)-ATP + Diphosphate <=> ATP + 5-Phospho-alpha-D-ribose 1-diphosphate (R01071, EC 2.4.2.17). Catalysed by ATP phosphoribosyltransferase: hisG (ACN9MK_01570).
(2) 1-(5-Phospho-D-ribosyl)-ATP => Phosphoribosyl-AMP. Reaction R04035.
(3) Phosphoribosyl-AMP => 5-(5-Phospho-D-ribosylaminoformimino)-1-(5-phosphoribosyl)-imidazole-4-carboxamide. Phosphoribosyl-AMP + H2O <=> 5-(5-Phospho-D-ribosylaminoformimino)-1-(5-phosphoribosyl)-imidazole-4-carboxamide (R04037, EC 3.5.4.19). Catalysed by phosphoribosyl-AMP cyclohydrolase: hisI (ACN9MK_07105).
(4) 5-(5-Phospho-D-ribosylaminoformimino)-1-(5-phosphoribosyl)-imidazole-4-carboxamide => N-(5'-Phospho-D-1'-ribulosylformimino)-5-amino-1-(5''-phospho-D-ribosyl)-4-imidazolecarboxamide. Reaction R04640.
(5) N-(5'-Phospho-D-1'-ribulosylformimino)-5-amino-1-(5''-phospho-D-ribosyl)-4-imidazolecarboxamide => D-erythro-1-(Imidazol-4-yl)glycerol 3-phosphate. N-(5'-Phospho-D-1'-ribulosylformimino)-5-amino-1-(5''-phospho-D-ribosyl)-4-imidazolecarboxamide + L-Glutamine <=> D-erythro-1-(Imidazol-4-yl)glycerol 3-phosphate + 1-(5'-Phosphoribosyl)-5-amino-4-imidazolecarboxamide + L-Glutamate (R04558, EC 4.3.2.10). Catalysed by imidazole glycerol-phosphate synthase subunit HisF: hisF (ACN9MK_12790); imidazole glycerol-phosphate synthase subunit HisH: hisH (ACN9MK_12800).
(6) D-erythro-1-(Imidazol-4-yl)glycerol 3-phosphate => 3-(Imidazol-4-yl)-2-oxopropyl phosphate. Reaction R03457.
(7) 3-(Imidazol-4-yl)-2-oxopropyl phosphate <=> L-Histidinol phosphate. Reaction R03243.
(8) L-Histidinol phosphate => L-Histidinol. L-Histidinol phosphate + H2O <=> L-Histidinol + Orthophosphate (R03013, EC 3.1.3.15). Catalysed by histidinol-phosphatase: hisN (ACN9MK_19150), hisN (ACN9MK_23885).
(9) L-Histidinol => L-Histidinal. L-Histidinol + NAD+ <=> L-Histidinal + NADH + H+ (R03012, EC 1.1.1.23). Catalysed by histidinol dehydrogenase: hisD (ACN9MK_00880).
(10) L-Histidinal => L-Histidine. L-Histidinal + H2O + NAD+ <=> L-Histidine + NADH + H+ (R01163, EC 1.1.1.23). Catalysed by histidinol dehydrogenase: hisD.

Reaction sequence 2 (genes listed for only part of it):
(1) L-Histidine => Urocanate. Reaction R01168.
(2) Urocanate => 4-Imidazolone-5-propanoate. 4-Imidazolone-5-propanoate <=> Urocanate + H2O (R02914, EC 4.2.1.49). Catalysed by urocanate hydratase: hutU (ACN9MK_18925).
(3) 4-Imidazolone-5-propanoate => N-Formimino-L-glutamate. 4-Imidazolone-5-propanoate + H2O <=> N-Formimino-L-glutamate (R02288, EC 3.5.2.7). Catalysed by imidazolonepropionase: hutI (ACN9MK_18910).
(4) N-Formimino-L-glutamate => N-Formyl-L-glutamate. Reaction R02286.
(5) N-Formyl-L-glutamate => L-Glutamate. N-Formyl-L-glutamate + H2O <=> Formate + L-Glutamate (R00525, EC 3.5.1.68). Catalysed by N-formylglutamate deformylase: hutG (ACN9MK_18920).

This pathway is Histidine metabolism - Agrobacterium radiobacter.
KEGG pathway arai00340
Class: Metabolism > Amino acid metabolism

Modules complete in this genome:
  Histidine biosynthesis, PRPP => histidine (M00026)
